A KEGG organism pathway
Organism: Gimesia maris (Prokaryotes > Bacteria > Planctomycetota > Gimesia)
Projected from a reference pathway through KEGG orthologs, so not all of it need apply to this organism.

## Genes
  GmarT_21230: flagellar hook-basal body protein FliE [K02408]
  GmarT_21240: flagellar MS-ring protein [K02409]
  fliG (GmarT_21250): Flagellar motor switch protein FliG [K02410]
  GmarT_21260: flagellar assembly protein H [K02411]
  yscN (GmarT_21270): putative ATP synthase YscN [K02412; EC 7.4.2.8]
  GmarT_21280: Flagellar FliJ protein [K02413]
  GmarT_21300: Flagellar hook-length control protein FliK [K02414]
  fliM (GmarT_12900): Flagellar motor switch protein FliM [K02416]
  GmarT_01250: flagellar motor switch protein [K02417]
  fliN (GmarT_21370): Flagellar motor switch protein FliN [K02417]
  GmarT_21380: hypothetical protein [K02418]
  fliP (GmarT_21390): Flagellar biosynthetic protein FliP precursor [K02419]
  fliQ (GmarT_21400): Flagellar biosynthetic protein FliQ [K02420]
  fliR (GmarT_21410): Flagellar biosynthetic protein FliR [K02421]
  flhA (GmarT_51180): Flagellar biosynthesis protein FlhA [K02400]
  flhB (GmarT_21420): Flagellar biosynthetic protein FlhB [K02401]
  GmarT_08220: flagellar basal body P-ring biosynthesis protein FlgA [K02386]
  flgB (GmarT_21210): Flagellar basal body rod protein FlgB [K02387]
  flgC (GmarT_21220): Flagellar basal-body rod protein FlgC [K02388]
  flgD (GmarT_21310): Basal-body rod modification protein FlgD [K02389]
  flgE (GmarT_21320): Flagellar hook protein FlgE [K02390]
  flgG_1 (GmarT_08200): Flagellar basal-body rod protein FlgG [K02391]
  flgG_2 (GmarT_08210): Flagellar basal-body rod protein FlgG [K02392]
  flgH (GmarT_08230): Flagellar L-ring protein precursor [K02393]
  flgI_2 (GmarT_08240): Flagellar P-ring protein precursor [K02394]
  GmarT_13980: flagellar basal body P-ring protein [K02394]
  flgK (GmarT_08270): Flagellar hook-associated protein 1 [K02396]
  flgL (GmarT_08280): Flagellar hook-associated protein 3 [K02397]
  fliC (GmarT_02760): B-type flagellin [K02406]
  fliD (GmarT_02710): Flagellar hook-associated protein 2 [K02407]
  fliS (GmarT_02700): Flagellar protein FliS [K02422]
  pomA (GmarT_21340): Chemotaxis protein PomA [K02556]
  motB_1 (GmarT_21350): Motility protein B [K02557]
  GmarT_57590: flagellar motor protein MotB [K02557]
  GmarT_21650: Anti-sigma-28 factor, FlgM [K02398]
  hrdB_1 (GmarT_17510): RNA polymerase principal sigma factor HrdB [K03086]
  sigA_1 (GmarT_24240): RNA polymerase sigma factor SigA [K03086]
  hrdB_2 (GmarT_36430): RNA polymerase principal sigma factor HrdB [K03086]
  sigA (GmarT_45620): RNA polymerase sigma factor SigA [K03086]
  sigA_2 (GmarT_47600): RNA polymerase sigma factor SigA [K03086]
  sigA_3 (GmarT_56100): RNA polymerase sigma factor SigA [K03086]
  rpoN (GmarT_27550): RNA polymerase sigma-54 factor [K03092]
  fliA (GmarT_51140): RNA polymerase sigma factor FliA [K02405]

The pathway described above: Flagellar assembly - Gimesia maris
KEGG pathway gmr02040
Class: Cellular Processes > Cell motility
